MapMan bin: RNA processing > pre-RNA splicing > U2-type-intron-specific major spliceosome > U5 small nuclear ribonucleoprotein particle (snRNP) > protein factor (snRNP40/U5-40kDa)
Species: Marchantia polymorpha
Database: MapMan bin assignment (MapMan store resource 538)
Identifier: 16.1.1.4.3
Parent bin: RNA processing > pre-RNA splicing > U2-type-intron-specific major spliceosome > U5 small nuclear ribonucleoprotein particle (snRNP)

Genes assigned to this bin (1):
- mapoly0049s0059
